(S)-allantoin degradation in Betta splendens

Class: Nitrogen metabolism. Proteins placed by automatic annotation (unreviewed entries).

Sub-pathway: allantoate from (S)-allantoin
Step 1 of 1: allantoinase (EC 3.5.2.5). Genes: zgc:103559 (A0A6P7MBA5)
  (S)-allantoin + H2O = allantoate + H(+) [RHEA:17029]
